Glutathione biosynthesis in Ascochyta rabiei

Class: Sulfur metabolism. Proteins placed by automatic annotation (unreviewed entries).

Sub-pathway: glutathione from L-cysteine and L-glutamate
Step 1 of 2: glutamate--cysteine ligase (EC 6.3.2.2). Genes: ST47_g7993 (A0A162ZWU4)
  L-cysteine + L-glutamate + ATP = gamma-L-glutamyl-L-cysteine + ADP + phosphate + H(+) [RHEA:13285]
Step 2 of 2: glutathione synthase (EC 6.3.2.3). Genes: ST47_g9401 (A0A162XED3)
  gamma-L-glutamyl-L-cysteine + glycine + ATP = glutathione + ADP + phosphate + H(+) [RHEA:13557]

Not placed at a step:
Other members. Genes: ST47_g8114 (A0A162ZPQ3)
